Pathway: Phosphotransferase system (PTS) - Pirellulimonas nuda
KEGG pathway pnd02060
Organism: Pirellulimonas nuda (Prokaryotes > Bacteria > Planctomycetota > Pirellulimonas)
The steps and any description are KEGG's general ones. This genome's genes are matched to them by orthology.
Class: Environmental Information Processing > Membrane transport

The phosphoenolpyruvate (PEP)-dependent phosphotransferase system (PTS) is a major mechanism used by bacteria for uptake of carbohydrates, particularly hexoses, hexitols, and disaccharides, where the source of energy is from PEP. The PTS consists of two general components, enzyme I (EI) and histidine phosphocarrier protein (HPr), and of membrane-bound sugar specific permeases (enzymes II). Each enzyme II (EII) complex consists of one or two hydrophobic integral membrane domains (domains C and D) and two hydrophilic domains (domains A and B). EII complexes may exist as distinct proteins or as a single multidomain protein. The PTS catalyzes the uptake of carbohydrates and their conversion into their respective phosphoesters during transport. There are four successive phosphoryl transfers in the PTS. Initial autophosphorylation of EI, using PEP as a substrate, is followed by transfer of the phosphoryl group from EI to HPr. EIIA catalyzes the self-phosphoryl transfer from HPr after which the phosphoryl group is transferred to histidine or cysteine residues of EIIB. The sugar is transported through the membrane-bound EIIC and is phosphorylated by the appropriate sugar-specific EIIB.

Interactions and regulation (reference wiring, genes placed by orthology):
  Key: -> activation, -| inhibition, => induced expression, =| repressed expression, --- binding, -+- dissociation, ..> indirect effect, -/- lost interaction, ... state change.
  ptsI -> ptsH (phosphorylation)
  Nitrogen is linked to fruA (relation type not given)

Genes:
  ptsI (Pla175_06190): Phosphoenolpyruvate-protein phosphotransferase [K08483; EC 2.7.3.9]
  ptsH (Pla175_06180): Phosphocarrier protein HPr [K02784]
  fruA (Pla175_06170): PTS system fructose-specific EIIABC component [K02806; EC 2.7.1.-]
